Entner-Doudoroff pathway in Pseudothioclava arenosa

Class: Carbohydrate metabolism. Proteins placed by automatic annotation (unreviewed entries).

Member: phosphogluconate dehydratase (EC 4.2.1.12). Genes: edd (CLN94_05995, A0A2A4CSI5)
  6-phospho-D-gluconate = 2-dehydro-3-deoxy-6-phospho-D-gluconate + H2O [RHEA:17277]
